L-homocysteine biosynthesis in Spirosoma taeanense

Class: Amino-acid biosynthesis. Proteins placed by automatic annotation (unreviewed entries).

Sub-pathway: L-homocysteine from S-adenosyl-L-homocysteine
Step 1 of 1: adenosylhomocysteinase (EC 3.13.2.1). Genes: ahcY (HNV11_18000, A0A6M5YCX2)
  S-adenosyl-L-homocysteine + H2O = L-homocysteine + adenosine [RHEA:21708]
